A KEGG organism pathway
Organism: Dipodomys ordii (Ord's kangaroo rat) (Eukaryotes > Animals > Mammals > Rodents)
Genes are placed on KEGG's reference pathway by orthology. The organism may not use every step.

## Interactions and regulation (reference wiring, genes placed by orthology)
- Myc induces expression of Ccnd2.
- Itgal/Itgb2/105993977 [ITGB2] binds Icam1.
- Icam1 activates Hras/Kras/Nras.
- Hras/Kras/Nras activates Map2k1/Map2k2.
- Map2k1/Map2k2 activates Mapk3/Mapk1.
- Icam1 binds Itgal/Itgb2/105993977 [ITGB2].
- Calr/105989921 [CALR] indirectly activates Calcium cation.
- Calcium cation activates Ppp3ca group (Ppp3ca, Ppp3cb, Ppp3cc, Ppp3r1, Ppp3r2).
- Ppp3ca group activates Nfatc1 group (Nfatc1, Nfatc2, Nfatc3, Nfatc4) by dephosphorylation.
- Nfatc1 group induces expression of Il2.
- Canx indirectly activates Calcium cation.
- Il2rb/Il2rg activates Jak1/Jak3.
- Jak1/Jak3 activates Stat5a/Stat5b by phosphorylation.
- Stat5a/Stat5b induces expression of Il2.
- B2m binds 105996874 [MHC1] group (105996874 [MHC1], 105996957 [MHC1], 105996958 [MHC1], 105996964 [MHC1], 105996972 [MHC1], 106001400 [MHC1], 106001802 [MHC1]).
- Fdps indirectly activates Hras/Kras/Nras.
- 105988954 [CDKN2B] inhibits the complex of Cdk4 + Ccnd1/Ccnd2/Ccnd3.
- The complex of Cdk4 + Ccnd1/Ccnd2/Ccnd3 phosphorylates Rb1.
- Rb1 dissociates from E2f1/E2f2/E2f3.
- Mad1l1 activates the complex of Bub1b + Mad2l1 + Bub3.
- Mad2l1 inhibits Cdc20.
- Anapc1 group (Anapc1, Anapc2, Cdc27, Anapc4, Anapc5, Cdc16, Anapc7, Cdc23, Anapc10, Anapc11, Cdc26, Anapc13, Anapc15, Anapc16, 105980558 [APC4], 106002768 [APC4]) inhibits Pttg1/105997279 [PTTG] and Ccnb2 by ubiquitination.
- Pttg1/105997279 [PTTG] inhibits Espl1.
- Atm/Atr activates Chek1/Chek2 by phosphorylation.
- Chek1/Chek2 activates Tp53 by phosphorylation.
- Tp53 induces expression of Cdkn1a.
- Cdkn1a inhibits the complex of Ccna2 group (Ccna2, Ccna1, Ccne2, Ccne1) + Cdk2.
- The complex of Ccna2 group + Cdk2 phosphorylates Rb1.
- 105988993 [CDKN2A] inhibits the complex of Cdk4 + Ccnd1/Ccnd2/Ccnd3.
- Tnf activates Tnfrsf1a.
- Tnfrsf1a indirectly activates Map3k1 and Map3k3.
- Map3k3 activates the complex of Ikbkb + Ikbkg + Chuk by phosphorylation.
- The complex of Ikbkb + Ikbkg + Chuk phosphorylates Nfkbia.
- Nfkbia dissociates from Nfkb1/Rela.
- Nfkb1/Rela induces expression of Il2, Il2ra, Il15, Il15ra, Il6, Csf2, Lta, Bcl2l1 and Xiap.
- Map3k1 activates Map2k4 by phosphorylation.
- Map2k4 activates Mapk10/Mapk9/Mapk8 by phosphorylation.
- Il1r1/Il1r2 indirectly activates Map3k3.
- 106000422 [TRAV] indirectly activates Map3k3.
- Pik3r1 group (Pik3r1, Pik3r3, Pik3cd, Pik3cb, Pik3ca, 106000559 [PIK3CA_B_D]) activates Phosphatidylinositol-3,4,5-trisphosphate.
- Phosphatidylinositol-3,4,5-trisphosphate activates Akt1/Akt3/Akt2.
- Akt1/Akt3/Akt2 indirectly activates the complex of Ikbkb + Ikbkg + Chuk.
- Dlg1 activates Pten.
- Pten inhibits Phosphatidylinositol-3,4,5-trisphosphate.
- Cd3d/Cd3e/Cd3g indirectly activates Map3k3.
- Ltbr indirectly activates Map3k14.
- Map3k14 activates Chuk by phosphorylation.
- Chuk activates Relb/Nfkb2.
- Relb/Nfkb2 induces expression of Il2, Il2ra, Il15, Il15ra, Il6, Csf2, Lta, Bcl2l1 and Xiap.
- Cd40 indirectly activates Map3k14.
- Ikbkg activates Chuk.
- Tgfb1/Tgfb2/Tgfb3 activates Tgfbr1/Tgfbr2.
- Tgfbr1/Tgfbr2 activates Smad2/Smad3 by phosphorylation.
- Adcy1 group (Adcy1, Adcy2, Adcy3, Adcy4, Adcy5, Adcy6, Adcy7, Adcy8, Adcy9) activates 3',5'-Cyclic AMP.
- 3',5'-Cyclic AMP activates Prkacb/Prkaca.
- Prkacb/Prkaca activates Creb1 group (Creb1, Creb3l4, Creb3l2, Creb3l3, Creb3, Creb3l1, Atf2, Atf4, Creb5, Atf6b) by phosphorylation.
- Creb1 group induces expression of Ccnd1.
- Nfyb induces expression of 105999831 [MHC2] group (105999831 [MHC2], 105999834 [MHC2], 105999835 [MHC2], 105999836 [MHC2], 105999837 [MHC2], 105999872 [MHC2], 105999877 [MHC2], 105999881 [MHC2], 105999888 [MHC2], 105999890 [MHC2], 106001844 [MHC2], 106002959 [MHC2]).
- The complex of Srf + Elk4 group (Elk4, Elk1, Spi1, Ets1, Ets2) induces expression of Fos, Egr1, Fosl1 and Egr2.
- Tcf3 induces expression of Polb, Lck, Bax and Cdkn2c.
- Myc induces expression of Tert.

## Genes
- Fdps (105984902): farnesyl pyrophosphate synthase isoform X1 [K00787; EC 2.5.1.1, 2.5.1.10]
- Pik3cd (105999080): phosphatidylinositol 4,5-bisphosphate 3-kinase catalytic subunit delta isoform isoform X1 [K00922; EC 2.7.1.153]
- Pik3cb (105999614): phosphatidylinositol 4,5-bisphosphate 3-kinase catalytic subunit beta isoform [K00922; EC 2.7.1.153]
- 106000559: phosphatidylinositol 4,5-bisphosphate 3-kinase catalytic subunit delta isoform-like isoform X1 [K00922; EC 2.7.1.153]
- Pik3ca (106001473): phosphatidylinositol 4,5-bisphosphate 3-kinase catalytic subunit alpha isoform isoform X1 [K00922; EC 2.7.1.153]
- Pten (105986227): phosphatidylinositol 3,4,5-trisphosphate 3-phosphatase and dual-specificity protein phosphatase PTEN [K01110; EC 3.1.3.16, 3.1.3.48, 3.1.3.67]
- Mmp7 (105980726): matrilysin [K01397; EC 3.4.24.23]
- Cdk4 (105989896): cyclin-dependent kinase 4 [K02089; EC 2.7.11.22]
- Bax (105994373): apoptosis regulator BAX [K02159]
- Bub3 (105989763): mitotic checkpoint protein BUB3 isoform X1 [K02180]
- Cdk2 (105990005): cyclin-dependent kinase 2 isoform X1 [K02206; EC 2.7.11.22]
- Chek1 (105980875): serine/threonine-protein kinase Chk1 [K02216; EC 2.7.11.1]
- Polb (105991849): LOW QUALITY PROTEIN: DNA polymerase beta [K02330; EC 2.7.7.7, 4.2.99.-]
- Espl1 (105997880): separin [K02365; EC 3.4.22.49]
- Mad2l1 (105989872): mitotic spindle assembly checkpoint protein MAD2 [K02537]
- Nfkb1 (105991225): nuclear factor NF-kappa-B p105 subunit [K02580]
- Pik3r1 (105985370): phosphatidylinositol 3-kinase regulatory subunit alpha isoform X1 [K02649]
- Pik3r3 (105986178): phosphatidylinositol 3-kinase regulatory subunit gamma [K02649]
- Ets1 (105980770): protein C-ets-1 [K02678]
- Hras (105998617): GTPase HRas isoform X1 [K02833]
- Tbpl2 (105982560): TATA box-binding protein-like protein 2 [K03120]
- Tbpl1 (105993586): TATA box-binding protein-like protein 1 isoform X1 [K03120]
- Tbp (106001572): TATA-box-binding protein [K03120]
- Tnf (105997009): tumor necrosis factor isoform X1 [K03156]
- Tnfrsf1a (105991035): tumor necrosis factor receptor superfamily member 1A [K03158]
- Ltbr (105991101): tumor necrosis factor receptor superfamily member 3 [K03159]
- Cd40 (105981696): tumor necrosis factor receptor superfamily member 5 isoform X1 [K03160]
- Anapc1 (105988170): anaphase-promoting complex subunit 1 [K03348]
- Anapc2 (105995658): anaphase-promoting complex subunit 2 [K03349]
- Cdc27 (105998541): cell division cycle protein 27 homolog isoform X1 [K03350]
- Anapc4 (105980312): anaphase-promoting complex subunit 4 isoform X1 [K03351]
- 105980558: LOW QUALITY PROTEIN: anaphase-promoting complex subunit 4-like [K03351]
- 106002768: LOW QUALITY PROTEIN: anaphase-promoting complex subunit 4-like [K03351]
- Anapc5 (105990669): anaphase-promoting complex subunit 5 isoform X1 [K03352]
- Cdc16 (105990475): cell division cycle protein 16 homolog [K03353]
- Anapc7 (105990639): anaphase-promoting complex subunit 7 [K03354]
- Cdc23 (105988726): cell division cycle protein 23 homolog [K03355]
- Anapc10 (105995688): anaphase-promoting complex subunit 10 [K03357]
- Anapc11 (105998426): anaphase-promoting complex subunit 11 [K03358]
- Cdc26 (105996164): anaphase-promoting complex subunit CDC26 [K03359]
- Cdc20 (105986069): cell division cycle protein 20 homolog [K03363]
- Prkacb (105987133): cAMP-dependent protein kinase catalytic subunit beta isoform X1 [K04345; EC 2.7.11.11]
- Prkaca (105999274): cAMP-dependent protein kinase catalytic subunit alpha [K04345; EC 2.7.11.11]
- Ppp3ca (105991204): serine/threonine-protein phosphatase 2B catalytic subunit alpha isoform [K04348; EC 3.1.3.16]
- Ppp3cb (105992663): serine/threonine-protein phosphatase 2B catalytic subunit beta isoform [K04348; EC 3.1.3.16]
- Ppp3cc (105999437): serine/threonine-protein phosphatase 2B catalytic subunit gamma isoform isoform X1 [K04348; EC 3.1.3.16]
- Map2k1 (105981136): dual specificity mitogen-activated protein kinase kinase 1 [K04368; EC 2.7.12.2]
- Map2k2 (105990471): dual specificity mitogen-activated protein kinase kinase 2 [K04369; EC 2.7.12.2]
- Mapk3 (105981830): mitogen-activated protein kinase 3 [K04371; EC 2.7.11.24]
- Mapk1 (105997225): mitogen-activated protein kinase 1 [K04371; EC 2.7.11.24]
- Atf4 (105992070): cyclic AMP-dependent transcription factor ATF-4 [K04374]
- Elk1 (106000305): ETS domain-containing protein Elk-1 [K04375]
- Elk4 (105986371): ETS domain-containing protein Elk-4 [K04376]
- Myc (105992358): myc proto-oncogene protein [K04377]
- Srf (105987853): serum response factor [K04378]
- Fos (105986734): proto-oncogene c-Fos [K04379]
- Il1r1 (105988260): interleukin-1 receptor type 1 isoform X1 [K04386]
- Il1r2 (105988217): interleukin-1 receptor type 2 isoform X1 [K04387]
- Tgfbr2 (105994860): TGF-beta receptor type-2 [K04388; EC 2.7.11.30]
- Map3k1 (105987286): mitogen-activated protein kinase kinase kinase 1 [K04416; EC 2.7.11.25]
- Map3k3 (105998545): mitogen-activated protein kinase kinase kinase 3 isoform X1 [K04421; EC 2.7.11.25]
- Map2k4 (105983268): dual specificity mitogen-activated protein kinase kinase 4 [K04430; EC 2.7.12.2]
- Mapk10 (105988509): mitogen-activated protein kinase 10 isoform X1 [K04440; EC 2.7.11.24]
- Mapk9 (105996777): mitogen-activated protein kinase 9 isoform X1 [K04440; EC 2.7.11.24]
- Mapk8 (105998906): mitogen-activated protein kinase 8 isoform X1 [K04440; EC 2.7.11.24]
- Nfatc1 (105992999): nuclear factor of activated T-cells, cytoplasmic 1 [K04446]
- Atf2 (105995552): cyclic AMP-dependent transcription factor ATF-2 isoform X1 [K04450]
- Tp53 (105983546): cellular tumor antigen p53 isoform X1 [K04451]
- Akt1 (105983045): RAC-alpha serine/threonine-protein kinase [K04456; EC 2.7.11.1]
- Akt3 (105986533): RAC-gamma serine/threonine-protein kinase isoform X1 [K04456; EC 2.7.11.1]
- Akt2 (105998099): RAC-beta serine/threonine-protein kinase [K04456; EC 2.7.11.1]
- Map3k14 (105997576): mitogen-activated protein kinase kinase kinase 14 isoform X1 [K04466; EC 2.7.11.25]
- Chuk (105986731): inhibitor of nuclear factor kappa-B kinase subunit alpha isoform X1 [K04467; EC 2.7.11.10]
- Nfkb2 (105986723): nuclear factor NF-kappa-B p100 subunit [K04469]
- Crebbp (105981875): CREB-binding protein [K04498; EC 2.3.1.48]
- Ep300 (105991983): histone acetyltransferase p300 [K04498; EC 2.3.1.48]
- Smad2 (105987654): mothers against decapentaplegic homolog 2 isoform X1 [K04500]
- Smad4 (105987581): mothers against decapentaplegic homolog 4 [K04501]
- Fosl1 (105989170): fos-related antigen 1 isoform X1 [K04502]
- Ccnd1 (105989065): G1/S-specific cyclin-D1 [K04503]
- Bcl2l1 (105981697): bcl-2-like protein 1 isoform X1 [K04570]
- Tgfbr1 (105990763): TGF-beta receptor type-1 [K04674; EC 2.7.11.30]
- 105988954: cyclin-dependent kinase 4 inhibitor B-like [K04685]
- Xiap (105986903): E3 ubiquitin-protein ligase XIAP isoform X1 [K04725; EC 2.3.2.27]
- Atm (105980824): serine-protein kinase ATM isoform X1 [K04728; EC 2.7.11.1]
- Nfkbia (105982592): NF-kappa-B inhibitor alpha [K04734]
- Rela (105989242): transcription factor p65 isoform X1 [K04735]
- Il2ra (105980358): interleukin-2 receptor subunit alpha [K05068]
- Il2rb (105992027): interleukin-2 receptor subunit beta [K05069]
- Il2rg (105997296): cytokine receptor common subunit gamma [K05070]
- Il15ra (105980367): interleukin 15 receptor alpha [K05074]
- Il6 (105991375): interleukin-6 [K05405]
- Csf2 (105998946): granulocyte-macrophage colony-stimulating factor [K05427]
- Il2 (105989886): interleukin-2 [K05429]
- Il15 (105995667): interleukin 15 [K05433]
- Lta (105997012): lymphotoxin-alpha [K05468]
- Itgal (105982178): integrin alpha L [K05718]
- Tspo (105992762): translocator protein [K05770]
- Lck (105988873): tyrosine-protein kinase Lck [K05856; EC 2.7.10.2]
- Vdac1 (105996772): voltage-dependent anion-selective channel protein 1 [K05862]
- Slc25a5 (105988303): ADP/ATP translocase 2 [K05863]
- Slc25a4 (105992756): ADP/ATP translocase 1 [K05863]
- Slc25a31 (105999757): ADP/ATP translocase 4 [K05863]
- Creb1 (105980592): cyclic AMP-responsive element-binding protein 1 isoform X1 [K05870]
- Kat2b (105989859): histone acetyltransferase KAT2B [K06062; EC 2.3.1.48]
- Kat2a (106003246): histone acetyltransferase KAT2A isoform X1 [K06062; EC 2.3.1.48]
- Ppp3r1 (105990202): calcineurin subunit B type 1 [K06268]
- Ppp3r2 (105990787): calcineurin subunit B type 2 [K06268]
- Tln2 (105980943): talin-2 [K06271]
- Tln1 (105993370): talin-1 isoform X1 [K06271]
- Cd3d (105980551): T-cell surface glycoprotein CD3 delta chain [K06450]
- Cd3e (105980885): T-cell surface glycoprotein CD3 epsilon chain [K06451]
- Cd3g (105980669): T-cell surface glycoprotein CD3 gamma chain [K06452]
- Cd4 (105991025): T-cell surface glycoprotein CD4 [K06454]
- 105993977: integrin beta 2 [K06464]
- Itgb2 (105998230): integrin beta 2 [K06464]
- Icam1 (105999070): intercellular adhesion molecule 1 [K06490]
- Rb1 (105980484): retinoblastoma-associated protein isoform X1 [K06618]
- E2f3 (105996367): transcription factor E2F3 isoform X1 [K06620]
- 105988993: cyclin-dependent kinase inhibitor 2A-like [K06621]
- Cdkn2c (105990024): cyclin-dependent kinase inhibitor 2C [K06622]
- Cdkn1a (105995758): cyclin-dependent kinase inhibitor 1 [K06625]
- Ccne2 (105982827): G1/S-specific cyclin-E2 isoform X1 [K06626]
- Ccne1 (105993146): G1/S-specific cyclin-E1 [K06626]
- Ccna2 (105989867): cyclin-A [K06627]
- Ccna1 (105997145): cyclin-A [K06627]
- Pttg1 (105994960): securin [K06635]
- 105997279: securin [K06635]
- Bub1b (105981017): mitotic checkpoint serine/threonine-protein kinase BUB1 beta [K06637; EC 2.7.11.1]
- Atr (105995967): serine/threonine-protein kinase ATR [K06640; EC 2.7.11.1]
- Chek2 (105984170): serine/threonine-protein kinase Chk2 [K06641; EC 2.7.11.1]
- Mad1l1 (105990846): mitotic spindle assembly checkpoint protein MAD1 [K06679]
- Nrp1 (105980389): neuropilin 1 [K06724]
- 105996874: patr class I histocompatibility antigen, A-2 alpha chain-like [K06751]
- 105996957: HLA class I histocompatibility antigen, B-7 alpha chain-like isoform X1 [K06751]
- 105996958: LOW QUALITY PROTEIN: HLA class I histocompatibility antigen, B-27 alpha chain-like [K06751]
- 105996964: HLA class I histocompatibility antigen, A-11 alpha chain-like [K06751]
- 105996972: HLA class I histocompatibility antigen, B-46 alpha chain-like [K06751]
- 106001400: LOW QUALITY PROTEIN: class I histocompatibility antigen, Non-RT1.A alpha-1 chain-like [K06751]
- 106001802: H-2 class I histocompatibility antigen, Q9 alpha chain-like [K06751]
- 105999831: HLA class II histocompatibility antigen, DM alpha chain [K06752]
- 105999834: HLA class II histocompatibility antigen, DR beta 4 chain-like isoform X1 [K06752]
- 105999835: HLA class II histocompatibility antigen, DRB1-12 beta chain-like [K06752]
- 105999836: H-2 class II histocompatibility antigen, E-S beta chain-like isoform X1 [K06752]
- 105999837: HLA class II histocompatibility antigen, DRB1-10 beta chain-like [K06752]
- 105999872: HLA class II histocompatibility antigen, DR alpha chain [K06752]
- 105999877: HLA class II histocompatibility antigen, DP beta 1 chain isoform X1 [K06752]
- 105999881: HLA class II histocompatibility antigen, DP alpha 1 chain [K06752]
- 105999888: HLA class II histocompatibility antigen, DM beta chain [K06752]
- 105999890: HLA class II histocompatibility antigen, DO alpha chain [K06752]
- 106001844: H-2 class II histocompatibility antigen, E-S beta chain-like [K06752]
- 106002959: HLA class II histocompatibility antigen, DRB1-11 beta chain-like [K06752]
- Ikbkb (105991714): inhibitor of nuclear factor kappa-B kinase subunit beta [K07209; EC 2.7.11.10]
- Ikbkg (106000155): NF-kappa-B essential modulator isoform X1 [K07210]
- Slc2a1 (105986152): MFS transporter, SP family, solute carrier family 2 (facilitated glucose transporter), member 1 [K07299]
- Kras (105992272): GTPase KRas isoform X1 [K07827]
- Nras (105991947): GTPase NRas [K07828]
- Ran (105990688): GTP-binding nuclear protein Ran [K07936]
- Adcy1 (105998287): adenylate cyclase type 1 [K08041; EC 4.6.1.1]
- Adcy2 (105983849): adenylate cyclase type 2 [K08042; EC 4.6.1.1]
- Adcy3 (105983683): adenylate cyclase type 3 isoform X1 [K08043; EC 4.6.1.1]
- Adcy4 (105992475): adenylate cyclase type 4 [K08044; EC 4.6.1.1]
- Adcy5 (105987907): adenylate cyclase type 5 [K08045; EC 4.6.1.1]
- Adcy6 (105987548): adenylate cyclase type 6 [K08046; EC 4.6.1.1]
- Adcy7 (105994440): adenylate cyclase type 7 isoform X1 [K08047; EC 4.6.1.1]
- Adcy8 (105992323): adenylate cyclase type 8 isoform X1 [K08048; EC 4.6.1.1]
- Adcy9 (105981874): adenylate cyclase type 9 [K08049; EC 4.6.1.1]
- Canx (105996706): calnexin [K08054]
- B2m (105981191): beta-2-microglobulin [K08055]
- 105989921: calreticulin-like [K08057]
- Calr (105999258): calreticulin [K08057]
- Nfyb (105990060): nuclear transcription factor Y subunit beta [K08065]
- Trrap (105990890): transformation/transcription domain-associated protein [K08874]
- Creb5 (105991729): cyclic AMP-responsive element-binding protein 5 isoform X1 [K09047]
- Creb3l4 (105984920): cyclic AMP-responsive element-binding protein 3-like protein 4 [K09048]
- Creb3l2 (105989574): cyclic AMP-responsive element-binding protein 3-like protein 2 [K09048]
- Creb3l3 (105990397): cyclic AMP-responsive element-binding protein 3-like protein 3 [K09048]
- Creb3 (105993372): cyclic AMP-responsive element-binding protein 3 isoform X1 [K09048]
- Creb3l1 (105996036): cyclic AMP-responsive element-binding protein 3-like protein 1 [K09048]
- Atf6b (105999821): cyclic AMP-dependent transcription factor ATF-6 beta [K09049]
- Tcf3 (105990450): transcription factor E2-alpha isoform X1 [K09063]
- Egr1 (105988743): early growth response protein 1 [K09203]
- Relb (105997971): transcription factor RelB [K09253]
- Msx2 (105985428): homeobox protein MSX-2 [K09341]
- Msx1 (105991291): homeobox protein MSX-1 [K09341]
- E2f2 (105997893): transcription factor E2F2 [K09389]
- Spi1 (105996020): transcription factor PU.1 [K09438]
- Ccnd2 (105991130): G1/S-specific cyclin-D2 [K10151]
- Ccnd3 (105987818): G1/S-specific cyclin-D3 isoform X1 [K10152]
- 106000422: uncharacterized protein LOC106000422 [K10784]
- Tert (105983792): telomerase reverse transcriptase [K11126; EC 2.7.7.49]
- Jak1 (105988847): tyrosine-protein kinase JAK1 [K11217; EC 2.7.10.2]
- Jak3 (105994705): tyrosine-protein kinase JAK3 [K11218; EC 2.7.10.2]
- Stat5a (106003240): signal transducer and activator of transcription 5A [K11223]
- Stat5b (106002556): signal transducer and activator of transcription 5B [K11224]
- Kat5 (105989199): histone acetyltransferase KAT5 isoform X1 [K11304; EC 2.3.1.48]
- Dlg1 (105987886): disks large protein 1 [K12076]
- Anapc13 (105994597): anaphase-promoting complex subunit 13 [K12456]
- Egr2 (105986276): E3 SUMO-protein ligase EGR2 [K12496]
- Tgfb1 (106000874): transforming growth factor beta-1 [K13375]
- Tgfb2 (105984796): transforming growth factor beta-2 isoform X1 [K13376]
- Tgfb3 (105983993): transforming growth factor beta-3 isoform X1 [K13377]
- Xpo1 (105990187): exportin-1 [K14290]
- Vdac2 (105992684): voltage-dependent anion-selective channel protein 2 [K15040]
- Vdac3 (105993234): voltage-dependent anion-selective channel protein 3 [K15041]
- Ranbp3 (105990460): Ran-binding protein 3 [K15304]
- Vac14 (105983152): vacuole morphology and inheritance protein 14 [K15305]
- Ranbp1 (105997229): Ran-binding protein 1 [K15306]
- Zfp36 (106000910): tristetraprolin [K15308]
- Crtc1 (105994692): CREB-regulated transcription coactivator 1 [K15309]
- Crtc2 (105984961): CREB-regulated transcription coactivator 2 [K16333]
- Crtc3 (105982292): CREB-regulated transcription coactivator 3 [K16334]
- Nfatc2 (105991681): nuclear factor of activated T-cells, cytoplasmic 2 isoform X1 [K17332]
- Nfatc3 (105983087): nuclear factor of activated T-cells, cytoplasmic 3 isoform X1 [K17333]
- Nfatc4 (105992472): nuclear factor of activated T-cells, cytoplasmic 4 isoform X1 [K17334]
- E2f1 (105981580): transcription factor E2F1 [K17454]
- Ccnb2 (105980951): G2/mitotic-specific cyclin-B2 [K21770]
- Ets2 (105993994): protein C-ets-2 [K21932]
- Smad3 (105981178): mothers against decapentaplegic homolog 3 [K23605]
- Anapc15 (105983962): anaphase-promoting complex subunit 15 isoform X1 [K25228]
- Anapc16 (105992631): anaphase-promoting complex subunit 16 [K25229]

The pathway described above: Human T-cell leukemia virus 1 infection - Dipodomys ordii (Ord's kangaroo rat)
KEGG pathway dord05166
Class: Human Diseases > Infectious disease: viral

Human T-cell leukemia virus type 1 (HTLV-1) is a pathogenic retrovirus that is associated with adult T-cell leukemia/lymphoma (ATL). It is also strongly implicated in non-neoplastic chronic inflammatory diseases such as HTLV-1-associated myelopathy/tropical spastic paraparesis (HAM/TSP). Expression of Tax, a viral regulatory protein is critical to the pathogenesis. Tax is a transcriptional co-factor that interfere several signaling pathways related to anti-apoptosis or cell proliferation. The modulation of the signaling by Tax involve its binding to transcription factors like CREB/ATF, NF-kappa B, and SRF.
